L-leucine biosynthesis in Vitrella brassicaformis

Class: Amino-acid biosynthesis. Proteins placed by automatic annotation (unreviewed entries).

Sub-pathway: L-leucine from 3-methyl-2-oxobutanoate
Step 3 of 4: 3-isopropylmalate dehydrogenase (EC 1.1.1.85). Genes: Vbra_12066 (A0A0G4EJP3)
  (2R,3S)-3-isopropylmalate + NAD(+) = 4-methyl-2-oxopentanoate + CO2 + NADH [RHEA:32271]
